A KEGG organism pathway
Organism: Parasedimentitalea psychrophila (Prokaryotes > Bacteria > Alphaproteobacteria > Parasedimentitalea)
The steps and any description are KEGG's general ones. This genome's genes are matched to them by orthology.

Reaction sequence 1:
1) Acetyl-CoA => Acetoacetyl-CoA. 2 Acetyl-CoA <=> CoA + Acetoacetyl-CoA (R00238, EC 2.3.1.9). Catalysed by acetyl-CoA C-acetyltransferase: QPJ95_23120, QPJ95_04470, QPJ95_04825, QPJ95_07180, QPJ95_08850.
2) Acetoacetyl-CoA => (R)-3-Hydroxybutanoyl-CoA. (R)-3-Hydroxybutanoyl-CoA + NADP+ <=> Acetoacetyl-CoA + NADPH + H+ (R01977, EC 1.1.1.36). Catalysed by acetoacetyl-CoA reductase: phbB (QPJ95_04830).
3) (R)-3-Hydroxybutanoyl-CoA => Crotonoyl-CoA. (R)-3-Hydroxybutanoyl-CoA <=> Crotonoyl-CoA + H2O (R03027, EC 4.2.1.55). Catalysed by 3-hydroxybutyryl-CoA dehydratase: QPJ95_12110.
4) Crotonoyl-CoA => (2S)-Ethylmalonyl-CoA. (2S)-Ethylmalonyl-CoA + NADP+ <=> Crotonoyl-CoA + CO2 + NADPH + H+ (R09291, EC 1.3.1.85). Catalysed by crotonyl-CoA carboxylase/reductase: ccrA (QPJ95_04620).
5) (2S)-Ethylmalonyl-CoA <=> (2R)-Ethylmalonyl-CoA (R09979, EC 5.1.99.1). Catalysed by methylmalonyl-CoA/ethylmalonyl-CoA epimerase: mce (QPJ95_12555).
6) (2R)-Ethylmalonyl-CoA <=> (2S)-Methylsuccinyl-CoA (R09292, EC 5.4.99.63). Catalysed by ethylmalonyl-CoA mutase: QPJ95_04630.
7) (2S)-Methylsuccinyl-CoA => 2-Methylfumaryl-CoA. (2S)-Methylsuccinyl-CoA + Electron-transferring flavoprotein <=> 2-Methylfumaryl-CoA + Reduced electron-transferring flavoprotein (R09293, EC 1.3.8.12). Catalysed by (2S)-methylsuccinyl-CoA dehydrogenase: QPJ95_06005.
8) 2-Methylfumaryl-CoA => L-erythro-3-Methylmalyl-CoA. L-erythro-3-Methylmalyl-CoA <=> 2-Methylfumaryl-CoA + H2O (R05076, EC 4.2.1.148). Catalysed by 2-methylfumaryl-CoA hydratase: QPJ95_04685.
9) L-erythro-3-Methylmalyl-CoA => Propanoyl-CoA + Glyoxylate. Propanoyl-CoA + Glyoxylate <=> L-erythro-3-Methylmalyl-CoA (R00934, EC 4.1.3.24). Catalysed by malyl-CoA/(S)-citramalyl-CoA lyase: QPJ95_09700.
10) Glyoxylate <=> L-Malyl-CoA. L-Malyl-CoA <=> Acetyl-CoA + Glyoxylate (R00473, EC 4.1.3.24). Catalysed by malyl-CoA/(S)-citramalyl-CoA lyase: QPJ95_09700.
11) L-Malyl-CoA => (S)-Malate. L-Malyl-CoA + H2O <=> (S)-Malate + CoA (R10612, EC 3.1.2.30). Catalysed by (3S)-malyl-CoA thioesterase: QPJ95_04700.
12) From the product of step 9: Propanoyl-CoA => (S)-Methylmalonyl-CoA. ATP + Propanoyl-CoA + HCO3- <=> ADP + Orthophosphate + (S)-Methylmalonyl-CoA (R01859, EC 6.4.1.3). Catalysed by propionyl-CoA carboxylase alpha subunit: QPJ95_15355; propionyl-CoA carboxylase beta subunit: QPJ95_15330.
13) (S)-Methylmalonyl-CoA => (R)-Methylmalonyl-CoA. (R)-Methylmalonyl-CoA <=> (S)-Methylmalonyl-CoA (R02765, EC 5.1.99.1). Catalysed by methylmalonyl-CoA/ethylmalonyl-CoA epimerase: mce.
14) (R)-Methylmalonyl-CoA <=> Succinyl-CoA (R00833, EC 5.4.99.2). Catalysed by methylmalonyl-CoA mutase: scpA (QPJ95_15375).

Reaction sequence 2 (genes listed for only part of it):
1) Oxaloacetate + Acetyl-CoA <=> Citrate. Citrate + CoA <=> Acetyl-CoA + H2O + Oxaloacetate (R00351, EC 2.3.3.1). Catalysed by citrate synthase: gltA (QPJ95_20915), QPJ95_09610.
2) Citrate <=> cis-Aconitate. Citrate <=> cis-Aconitate + H2O (R01325, EC 4.2.1.3). Catalysed by aconitate hydratase: acnA (QPJ95_13175).
3) cis-Aconitate <=> Isocitrate. Isocitrate <=> cis-Aconitate + H2O (R01900, EC 4.2.1.3). Catalysed by aconitate hydratase: acnA.
4) Isocitrate => Oxalosuccinate. Isocitrate + NADP+ <=> Oxalosuccinate + NADPH + H+ (R01899, EC 1.1.1.42). Catalysed by isocitrate dehydrogenase: QPJ95_05510.
5) Oxalosuccinate => 2-Oxoglutarate. Oxalosuccinate <=> 2-Oxoglutarate + CO2 (R00268, EC 1.1.1.42). Catalysed by isocitrate dehydrogenase: QPJ95_05510.
6) 2-Oxoglutarate => L-Glutamate. L-Glutamate + NADP+ + H2O <=> 2-Oxoglutarate + Ammonia + NADPH + H+ (R00248, EC 1.4.1.3). Catalysed by glutamate dehydrogenase (NAD(P)+): QPJ95_14350.
7) L-Glutamate => L-threo-3-Methylaspartate. Reaction R00262. No gene is listed for this step.
8) L-threo-3-Methylaspartate => Mesaconate. Reaction R03696. No gene is listed for this step.
9) Mesaconate => 2-Methylfumaryl-CoA. Reaction R10904. No gene is listed for this step.
10) 2-Methylfumaryl-CoA => L-erythro-3-Methylmalyl-CoA. Reaction R05076 (QPJ95_04685), as in step 8 of reaction sequence 1.
11) L-erythro-3-Methylmalyl-CoA => Glyoxylate. Reaction R00934 (QPJ95_09700), as in step 9 of reaction sequence 1.
12) Glyoxylate + Acetyl-CoA <=> L-Malyl-CoA. Reaction R00473 (QPJ95_09700), as in step 10 of reaction sequence 1.
13) L-Malyl-CoA => (S)-Malate. Reaction R10612 (QPJ95_04700), as in step 11 of reaction sequence 1.
14) (S)-Malate <=> Oxaloacetate. (S)-Malate + NAD+ <=> Oxaloacetate + NADH + H+ (R00342, EC 1.1.1.37). Catalysed by malate dehydrogenase: mdh (QPJ95_04710).

Further reactions:
* 2-Phosphoglycolate => Glycolate. 2-Phosphoglycolate + H2O <=> Glycolate + Orthophosphate (R01334, EC 3.1.3.18). Catalysed by phosphoglycolate phosphatase: QPJ95_00405, QPJ95_01145, gph (QPJ95_03835), QPJ95_10435.
* Glycolate + Oxygen <=> Glyoxylate + Hydrogen peroxide (R00475, EC 1.1.3.15). Catalysed by glycolate dehydrogenase FAD-linked subunit: QPJ95_06485; glycolate dehydrogenase FAD-binding subunit: QPJ95_06480; glycolate dehydrogenase iron-sulfur subunit: glcF (QPJ95_06475).
* Glyoxylate + L-Glutamate => 2-Oxoglutarate + Glycine. Glycine + 2-Oxoglutarate <=> Glyoxylate + L-Glutamate (R00372, EC 2.6.1.44). Catalysed by alanine-glyoxylate transaminase / serine-glyoxylate transaminase / serine-pyruvate transaminase: QPJ95_11095, QPJ95_11145, QPJ95_12825.
* Glyoxylate => Glycine. L-Alanine + Glyoxylate <=> Pyruvate + Glycine (R00369, EC 2.6.1.44). Catalysed by alanine-glyoxylate transaminase / serine-glyoxylate transaminase / serine-pyruvate transaminase: QPJ95_11095, QPJ95_11145, QPJ95_12825.
* Glycine => L-Serine. 5,10-Methylenetetrahydrofolate + Glycine + H2O <=> Tetrahydrofolate + L-Serine (R00945, EC 2.1.2.1). Catalysed by glycine hydroxymethyltransferase: glyA (QPJ95_23245).
* L-Serine + Glyoxylate <=> Hydroxypyruvate + Glycine (R00588, EC 2.6.1.45). Catalysed by alanine-glyoxylate transaminase / serine-glyoxylate transaminase / serine-pyruvate transaminase: QPJ95_11095, QPJ95_11145, QPJ95_12825.
* Hydroxypyruvate => D-Glycerate. D-Glycerate + NAD+ <=> Hydroxypyruvate + NADH + H+ (R01388, EC 1.1.1.26, 1.1.1.81). Catalysed by glyoxylate reductase: QPJ95_05470; glyoxylate/hydroxypyruvate reductase: QPJ95_05730.
* Hydroxypyruvate => D-Glycerate. D-Glycerate + NADP+ <=> Hydroxypyruvate + NADPH + H+ (R01392, EC 1.1.1.79, 1.1.1.81). Catalysed by glyoxylate/hydroxypyruvate reductase: QPJ95_05730.
* Glycine => Ammonia. Glycine + Tetrahydrofolate + NAD+ <=> 5,10-Methylenetetrahydrofolate + Ammonia + CO2 + NADH + H+ (R01221, EC 1.4.1.27). Catalysed by glycine cleavage system P protein (glycine dehydrogenase): gcvP (QPJ95_23670); dihydrolipoyl dehydrogenase: lpdA (QPJ95_04745), lpdA (QPJ95_17045); glycine cleavage system T protein (aminomethyltransferase): gcvT (QPJ95_23660); glycine cleavage system H protein: gcvH (QPJ95_23665), gcvH (QPJ95_12375).
* (S)-Malate <=> Glyoxylate. (S)-Malate + CoA <=> Acetyl-CoA + H2O + Glyoxylate (R00472, EC 2.3.3.9). Catalysed by malate synthase: QPJ95_00565.
* Formate <=> CO2. Formate + NAD+ <=> H+ + CO2 + NADH (R00519, EC 1.17.1.9). Catalysed by formate dehydrogenase major subunit: QPJ95_03705, fdhF (QPJ95_05235); formate dehydrogenase iron-sulfur subunit: fdh3B (QPJ95_03700); formate dehydrogenase subunit gamma: QPJ95_03695; formate dehydrogenase beta subunit: QPJ95_05240.
* Glycolate <=> Glyoxylate. Glycolate + NADP+ <=> Glyoxylate + NADPH + H+ (R00465, EC 1.1.1.79). Catalysed by glyoxylate/hydroxypyruvate reductase: QPJ95_05730.
* Glycolate => Glyoxylate. Glycolate + Acceptor <=> Glyoxylate + Reduced acceptor (R00476, EC 1.1.99.14). Catalysed by glycolate dehydrogenase FAD-linked subunit: QPJ95_06485; glycolate dehydrogenase FAD-binding subunit: QPJ95_06480; glycolate dehydrogenase iron-sulfur subunit: glcF.
* Glycolate <=> Glyoxylate. Glycolate + NAD+ <=> Glyoxylate + NADH + H+ (R00717, EC 1.1.1.26). Catalysed by glyoxylate reductase: QPJ95_05470.
* L-Glutamate => L-Glutamine. ATP + L-Glutamate + Ammonia <=> ADP + Orthophosphate + L-Glutamine (R00253, EC 6.3.1.2). Catalysed by glutamine synthetase: QPJ95_23385, QPJ95_23395, QPJ95_03660, QPJ95_12370, glnA (QPJ95_13245).
* D-Glycerate <=> 2-Hydroxy-3-oxopropanoate. D-Glycerate + NAD+ <=> 2-Hydroxy-3-oxopropanoate + NADH + H+ (R01745, EC 1.1.1.60). Catalysed by 2-hydroxy-3-oxopropionate reductase: QPJ95_10570.
* D-Glycerate <=> 2-Hydroxy-3-oxopropanoate. D-Glycerate + NADP+ <=> 2-Hydroxy-3-oxopropanoate + NADPH + H+ (R01747, EC 1.1.1.60). Catalysed by 2-hydroxy-3-oxopropionate reductase: QPJ95_10570.
* D-Glycerate => 2-Phospho-D-glycerate. D-Glycerate + ATP <=> 2-Phospho-D-glycerate + ADP (R08572, EC 2.7.1.165). Catalysed by glycerate 2-kinase: QPJ95_06710.
* Acetate => Acetyl-CoA. ATP + Acetate + CoA <=> AMP + Diphosphate + Acetyl-CoA (R00235, EC 6.2.1.1). Catalysed by acetyl-CoA synthetase: acs (QPJ95_22735), QPJ95_00385.
* 4-Hydroxy-2-oxoglutarate <=> Pyruvate + Glyoxylate (R00470, EC 4.1.3.42). Catalysed by 2-dehydro-3-deoxyphosphogluconate aldolase / (4S)-4-hydroxy-2-oxoglutarate aldolase: QPJ95_03830, eda (QPJ95_10610).

This pathway is Glyoxylate and dicarboxylate metabolism - Parasedimentitalea psychrophila.
KEGG pathway ppso00630
Class: Metabolism > Carbohydrate metabolism

Modules complete in this genome:
* Ethylmalonyl pathway (M00373)
* Propanoyl-CoA metabolism, propanoyl-CoA => succinyl-CoA (M00741)
* Glycine cleavage system (M00621)
